Ascorbate biosynthesis

Organism: Cajanus cajan
Source: Plant Reactome R-CCA-1119410; GO: L-ascorbic acid biosynthetic process (GO:0019853)

Inferred computationally, by protein orthology, from the curated rice pathway; names of forms and residue numbers follow that pathway's proteins.

Part of: Cofactor biosyntheses

Steps in order:

Step 1. Conversion of G6P to F6P
Outputs: Fru(6)P
Takes place in: cytosol
Catalyst: glucose 6-phosphate isomerases, glucose-6-phosphate isomerase activity (EC 5.3.1.9)
Where:
  Fru(6)P = beta-D-fructofuranose 6-phosphate(2-)
  glucose 6-phosphate isomerases = any of Homologues of glucose-6-phosphate isomerase A, C.cajan_09032
  Homologues of glucose-6-phosphate isomerase A = any of C.cajan_18639, C.cajan_35220
Followed by: step 2
Leads on, in another pathway, to: mannose-6-phosphate->fructose-6-phosphate (in Mannose degradation)

Step 2. Conversion of F6P to M6P
Fru(6)P => Man6P
Takes place in: cytosol
Catalyst: Homologues of mannose-6-phosphate isomerase, mannose-6-phosphate isomerase activity (EC 5.3.1.8)
Where:
  Man6P = D-mannopyranose 6-phosphate(2-)
  Homologues of mannose-6-phosphate isomerase = any of C.cajan_34448, C.cajan_14469
Follows, from another pathway: Mannokinase (in GDP-mannose metabolism)
Followed by: step 3

Step 3. Conversion of M6P to M1P
Man6P => alpha-D-mannose 1-phosphate
Takes place in: cytosol
Catalyst: C.cajan_18468, phosphomannomutase activity (EC 5.4.2.8)
Follows, from another pathway: Mannokinase (in GDP-mannose metabolism)
Followed by: step 4

Step 4. Conversion of M1P to GDP-mannose
alpha-D-mannose 1-phosphate + GTP => GDP-Man + PPi
Takes place in: cytosol
Catalyst: Homologues of mannose-1-phosphate guanyltransferase, mannose-1-phosphate guanylyltransferase (GTP) activity (EC 2.7.7.13)
Where:
  GDP-Man = GDP-alpha-D-mannose(2-)
  Homologues of mannose-1-phosphate guanyltransferase = any of C.cajan_42964, C.cajan_05097
Followed by: step 5

Step 5. Conversion of GDP-mannose to GDP-galactose
GDP-Man => GDP-L-galactose
Takes place in: cytosol
Catalyst: Homologues of GDP-D-mannose-3,5-epimerase, GDP-mannose 3,5-epimerase activity (EC 5.1.3.18)
Where:
  Homologues of GDP-D-mannose-3,5-epimerase = any of C.cajan_10763, C.cajan_06949

Step 6. Conversion of G1P to L-Gal
alpha-L-galactose-1-phosphate [cytosol] + H2O => L-galactose [cytosol] + Pi [cytosol]
Catalyst: Homologues of IMP-1 [cytosol], L-galactose-1-phosphate phosphatase activity
Where:
  alpha-L-galactose-1-phosphate = beta-L-galactose 1-phosphate
  L-galactose = alpha-L-galactose
  Homologues of IMP-1 = any of C.cajan_16727, C.cajan_04492
Followed by: step 7

Step 7. Conversion of L-Gal to L-galactono-1,4-lactone
NAD+ + L-galactose => NADH + H+ + L-galactono-1,4-lactone
Takes place in: cytosol
Catalyst: C.cajan_00685, L-galactose dehydrogenase activity (EC 1.1.1.316)
Followed by: step 8

Step 8. Formation of ascorbate from L-galactono-1,4-lactone
2 ferricytochrome c [mitochondrial inner membrane] + L-galactono-1,4-lactone [cytosol] => 2 ferrocytochrome c [mitochondrial inner membrane] + 3 H+ [mitochondrial intermembrane space] + AscH- [cytosol]
Catalyst: C.cajan_14869 [mitochondrial inner membrane], galactonolactone dehydrogenase activity (EC 1.3.2.3)
Where:
  AscH- = L-ascorbate

Participating genes (14): C.cajan_00685, C.cajan_04492, C.cajan_05097, C.cajan_06949, C.cajan_09032, C.cajan_10763, C.cajan_14469, C.cajan_14869, C.cajan_16727, C.cajan_18468, C.cajan_18639, C.cajan_34448, C.cajan_35220, C.cajan_42964